# Phagosome - Scyliorhinus canicula (smaller spotted catshark)
KEGG pathway scau04145
Organism: Scyliorhinus canicula (smaller spotted catshark) (Eukaryotes > Animals > other Vertebrates > Cartilaginous fishes)
Derived from the reference map by orthology, which does not show that the pathway is active here.
Class: Cellular Processes > Transport and catabolism

Interactions and regulation (reference wiring, genes placed by orthology):
Key: -> activation, -| inhibition, => induced expression, =| repressed expression, --- binding, -+- dissociation, ..> indirect effect, -/- lost interaction, ... state change.
the complex of eea1 + rab5b group (rab5b, 119966342 [RAB5A], 119958112 [RAB5B], 119954547 [RAB5C]) --- pik3c3
the complex of dync1h1 group (dync1h1, dync2h1, dync1i2b, dync1i1a, dync1li1, dync1li2, 119958174 [DYNC1I], 119973312 [DYNC1LI]) + rab7a/119955862 [RAB7A]/119978806 [RAB7B] + rilp --- the complex of 119955466 [TUBA] group (119955466 [TUBA], 119955653 [TUBA], 119955665 [TUBA], 119955670 [TUBA], 119955674 [TUBA], 119955676 [TUBA], 119955679 [TUBA], 119955681 [TUBA], 119955688 [TUBA], 119955720 [TUBA], 119958106 [TUBA], 119958107 [TUBA], 119958108 [TUBA], 119958109 [TUBA], 119962181 [TUBA], 119962182 [TUBA], 119962183 [TUBA], 119962184 [TUBA], 119962186 [TUBA], 119962187 [TUBA]) + tubb1 group (tubb1, tubb5, 119950674 [TUBB], 119955589 [TUBB], 119955626 [TUBB], 119955627 [TUBB], 119960793 [TUBB], 119969399 [TUBB], 119971222 [TUBB], 119975861 [TUBB], 119979513 [TUBB])
119955466 [TUBA] group --- tubb1 group

Genes:
pik3c3 (119962754): phosphatidylinositol 3-kinase [K00914; EC 2.7.1.137]
pikfyve (119961192): 1-phosphatidylinositol-3-phosphate 5-kinase [K00921; EC 2.7.1.150]
pik3cb (119976073): phosphatidylinositol-4,5-bisphosphate 3-kinase catalytic subunit alpha/beta/delta [K00922; EC 2.7.1.153]
pik3cd (119979309): phosphatidylinositol-4,5-bisphosphate 3-kinase catalytic subunit alpha/beta/delta [K00922; EC 2.7.1.153]
alpi.1 (119976616): (RefSeq) alkaline phosphatase, intestinal, tandem duplicate 1 [K01077; EC 3.1.3.1]
alpl (119979491): (RefSeq) alkaline phosphatase, tissue-nonspecific isozyme isoform X1 [K01077; EC 3.1.3.1]
119976918: cathepsin B [K01363; EC 3.4.22.1]
119953397: procathepsin L-like isoform X1 [K01365; EC 3.4.22.15]
119953606: procathepsin L-like [K01365; EC 3.4.22.15]
119953438: cathepsin S [K01368; EC 3.4.22.27]
119956352: cathepsin D-like [K01379; EC 3.4.23.5]
119971749: cathepsin D-like [K01379; EC 3.4.23.5]
119955849: dynamin-1 isoform X1 [K01528; EC 3.6.5.5]
119956993: dynamin-2-like [K01528; EC 3.6.5.5]
dnm3a (119964882): (RefSeq) dynamin 3a isoform X1 [K01528; EC 3.6.5.5]
atp6v1h (119972517): V-type H+-transporting ATPase subunit H [K02144]
119967979: V-type H+-transporting ATPase subunit A [K02145; EC 7.1.2.2]
atp6v1ab (119977863): V-type H+-transporting ATPase subunit A [K02145; EC 7.1.2.2]
atp6v0d1 (119971374): V-type H+-transporting ATPase subunit d [K02146]
119978453: V-type H+-transporting ATPase subunit d [K02146]
atp6v1b2a (119950884): (RefSeq) V-type proton ATPase subunit B, kidney isoform [K02147]
119957324: V-type proton ATPase subunit B, brain isoform-like isoform X2 [K02147]
119963812: V-type proton ATPase subunit B, brain isoform isoform X1 [K02147]
119967561: V-type H+-transporting ATPase subunit C [K02148]
atp6v1c1a (119972778): V-type H+-transporting ATPase subunit C [K02148]
atp6v1d (119957446): V-type H+-transporting ATPase subunit D [K02149]
119955254: V-type H+-transporting ATPase subunit E [K02150]
atp6v1f (119973465): V-type H+-transporting ATPase subunit F [K02151]
119955523: V-type H+-transporting ATPase subunit G [K02152]
119964818: V-type H+-transporting ATPase subunit G [K02152]
atp6v1g1 (119976303): V-type H+-transporting ATPase subunit G [K02152]
119965463: V-type proton ATPase subunit e 2-like [K02153]
119954424: V-type proton ATPase 116 kDa subunit a1 isoform X1 [K02154]
119955113: V-type proton ATPase 116 kDa subunit a-like [K02154]
119966356: V-type proton ATPase 116 kDa subunit a1-like isoform X1 [K02154]
119977136: V-type proton ATPase 116 kDa subunit a2 [K02154]
atp6v0cb (119978298): V-type H+-transporting ATPase 16kDa proteolipid subunit [K02155]
pik3r3b (119964550): phosphoinositide-3-kinase regulatory subunit alpha/beta/delta [K02649]
atp6v0b (119964518): V-type H+-transporting ATPase 21kDa proteolipid subunit [K03661]
119955207: V-type H+-transporting ATPase S1 subunit [K03662]
atp6ap1a (119955906): V-type H+-transporting ATPase S1 subunit [K03662]
119957047: complement C3-like [K03990]
119957048: complement C3-like [K03990]
119957049: complement C3-like [K03990]
119956345: ras-related C3 botulinum toxin substrate 1-like [K04392]
119956346: ras-related C3 botulinum toxin substrate 1-like [K04392]
119973807: ras-related C3 botulinum toxin substrate 1-like [K04392]
119978625: ras-related C3 botulinum toxin substrate 1 [K04392]
thbs3a (119958651): (RefSeq) thrombospondin-3a [K04659]
thbs4a (119970639): (RefSeq) thrombospondin-4a [K04659]
thbs2a (119975973): (RefSeq) thrombospondin-2 [K04659]
cftr (119955137): cystic fibrosis transmembrane conductance regulator [K05031; EC 5.6.1.6]
tap1 (119976154): ATP-binding cassette, subfamily B (MDR/TAP), member 2 [K05653; EC 7.4.2.14]
119952863: actin-like isoform X1 [K05692]
119953286: actin-like [K05692]
119972190: actin, cytoplasmic A3a-like [K05692]
119972191: actin, cytoplasmic A3a-like [K05692]
119972192: actin, cytoplasmic A3a-like isoform X1 [K05692]
119972193: actin, cytoplasmic A3a-like [K05692]
119972194: actin, non-muscle 6.2-like [K05692]
119972195: actin, cytoplasmic A3a [K05692]
119972196: actin, clone 403-like [K05692]
119972351: actin-3-like isoform X1 [K05692]
119972353: actin, cytoplasmic type 5-like isoform X1 [K05692]
119972355: actin, cytoplasmic type 5-like [K05692]
actb2 (119979110): (RefSeq) actin, cytoplasmic 2 [K05692]
119966494: integrin beta-1-A-like isoform X1 [K05719]
119966496: LOW QUALITY PROTEIN: integrin beta-1-like [K05719]
syk (119970319): (RefSeq) tyrosine-protein kinase SYK isoform X1 [K05855; EC 2.7.10.2]
cd36 (119973416): (RefSeq) platelet glycoprotein 4 isoform X1 [K06259]
119959306: integrin beta-2-like [K06464]
itga2.2 (119962790): (RefSeq) LOW QUALITY PROTEIN: integrin alpha-2 [K06481]
119958086: integrin alpha-5-like [K06484]
itgav (119961833): (RefSeq) integrin alpha-V [K06487]
119954226: integrin beta-3-like [K06493]
cd63 (119958165): (RefSeq) CD63 antigen [K06497]
119962444: CD63 antigen-like isoform X1 [K06497]
119951658: lysosome-associated membrane glycoprotein 2-like isoform X1 [K06528]
119969305: lysosome-associated membrane glycoprotein 1-like [K06528]
mrc2 (119954107): mannose receptor, C type [K06560]
pla2r1 (119961973): mannose receptor, C type [K06560]
mrc1a (119966420): mannose receptor, C type [K06560]
119954813: asialoglycoprotein receptor 1-like [K06563]
itgb5 (119962021): integrin beta 5 [K06588]
119975570: class I histocompatibility antigen, F10 alpha chain-like [K06751]
119975572: class I histocompatibility antigen, F10 alpha chain-like [K06751]
119975713: class I histocompatibility antigen, F10 alpha chain-like isoform X1 [K06751]
119975950: class I histocompatibility antigen, F10 alpha chain-like [K06751]
119976112: class I histocompatibility antigen, F10 alpha chain-like isoform X1 [K06751]
119976113: class I histocompatibility antigen, F10 alpha chain-like isoform X1 [K06751]
119976115: class I histocompatibility antigen, F10 alpha chain-like isoform X1 [K06751]
119976116: class I histocompatibility antigen, F10 alpha chain-like [K06751]
119976117: class I histocompatibility antigen, F10 alpha chain-like [K06751]
119976118: class I histocompatibility antigen, F10 alpha chain-like isoform X1 [K06751]
119976123: H-2 class I histocompatibility antigen, Q9 alpha chain-like isoform X1 [K06751]
119976219: H-2 class I histocompatibility antigen, Q9 alpha chain-like isoform X1 [K06751]
119976356: major histocompatibility complex class I-related gene protein-like isoform X1 [K06751]
119976760: class I histocompatibility antigen, F10 alpha chain-like isoform X1 [K06751]
119955697: SLA class II histocompatibility antigen, DQ haplotype C beta chain-like [K06752]
119955762: RLA class II histocompatibility antigen, DP alpha-1 chain-like [K06752]
119955887: beta-2-microglobulin-like [K06752]
119955888: DLA class II histocompatibility antigen, DR-1 beta chain-like [K06752]
119955890: H-2 class II histocompatibility antigen, A-K alpha chain-like [K06752]
119955940: RLA class II histocompatibility antigen, DP alpha-1 chain-like [K06752]
119975903: SLA class II histocompatibility antigen, DQ haplotype D beta chain-like [K06752]
119975904: H-2 class II histocompatibility antigen, A-U alpha chain-like [K06752]
119975905: RLA class II histocompatibility antigen, DP alpha-1 chain-like isoform X1 [K06752]
119975906: H-2 class II histocompatibility antigen, A-U alpha chain-like [K06752]
119975908: H-2 class II histocompatibility antigen, A-B alpha chain-like [K06752]
119976135: SLA class II histocompatibility antigen, DQ haplotype C beta chain-like [K06752]
119961131: immunoglobulin heavy chain [K06856]
sec61g (119966312): protein transport protein SEC61 subunit gamma and related proteins [K07342]
119955466: tubulin alpha chain-like [K07374]
119955653: tubulin alpha chain-like [K07374]
119955665: tubulin alpha chain-like [K07374]
119955670: tubulin alpha chain-like [K07374]
119955674: tubulin alpha chain-like [K07374]
119955676: tubulin alpha-3 chain-like isoform X1 [K07374]
119955679: tubulin alpha chain-like [K07374]
119955681: tubulin alpha chain-like [K07374]
119955688: tubulin alpha-1C chain-like [K07374]
119955720: tubulin alpha-3 chain-like [K07374]
119958106: tubulin alpha chain [K07374]
119958107: tubulin alpha chain [K07374]
119958108: tubulin alpha-1A chain [K07374]
119958109: tubulin alpha-1C chain [K07374]
119962181: tubulin alpha-4A chain-like [K07374]
119962182: tubulin alpha-4A chain-like [K07374]
119962183: tubulin alpha-4A chain-like [K07374]
119962184: tubulin alpha-1A chain-like [K07374]
119962186: tubulin alpha-1D chain [K07374]
119962187: tubulin alpha-1D chain-like [K07374]
119950674: LOW QUALITY PROTEIN: tubulin beta-4B chain-like [K07375]
119955589: tubulin beta chain-like isoform X2 [K07375]
119955626: tubulin beta chain-like [K07375]
119955627: tubulin beta chain-like [K07375]
119960793: tubulin beta chain [K07375]
tubb1 (119969378): (RefSeq) tubulin beta-1 chain [K07375]
119969399: tubulin beta chain-like [K07375]
119971222: tubulin beta-3 chain [K07375]
tubb5 (119972258): (RefSeq) tubulin beta-5 chain [K07375]
119975861: tubulin beta chain [K07375]
119979513: tubulin beta-4B chain [K07375]
rab27a (119974834): Ras-related protein Rab-27A [K07885]
rab27b (119962655): (RefSeq) ras-related protein Rab-27B [K07886]
119966342: ras-related protein Rab-5A [K07887]
119958112: ras-related protein Rab-5B [K07888]
rab5b (119961760): (RefSeq) ras-related protein Rab-5B [K07888]
119954547: ras-related protein Rab-5C [K07889]
119955862: ras-related protein rab7-like [K07897; EC 3.6.5.2]
rab7a (119973729): (RefSeq) ras-related protein Rab-7a [K07897; EC 3.6.5.2]
119978806: Ras-related protein Rab-7B [K07898]
cyba (119971215): cytochrome b-245, alpha polypeptide [K08009]
ncf2 (119964715): neutrophil cytosolic factor 2 [K08010]
ncf1 (119974655): neutrophil cytosolic factor 1 [K08011]
ncf4 (119956363): neutrophil cytosolic factor 4 [K08012]
calr (119964588): calreticulin [K08057]
pik3r4 (119965587): (RefSeq) phosphoinositide 3-kinase regulatory subunit 4 [K08333; EC 2.7.11.1]
becn1 (119953898): beclin [K08334]
atg12 (119960791): ubiquitin-like protein ATG12 [K08336]
atg7 (119973961): ubiquitin-like modifier-activating enzyme ATG7 [K08337]
atg5 (119967130): autophagy-related protein 5 [K08339]
119964516: GABA(A) receptor-associated protein [K08341]
gabarapl2 (119971192): GABA(A) receptor-associated protein [K08341]
atg4a (119952418): cysteine protease ATG4 [K08342; EC 3.4.22.-]
atg4da (119957071): cysteine protease ATG4 [K08342; EC 3.4.22.-]
atg4c (119964690): cysteine protease ATG4 [K08342; EC 3.4.22.-]
atg4b (119976385): cysteine protease ATG4 [K08342; EC 3.4.22.-]
atg3 (119968987): ubiquitin-like-conjugating enzyme ATG3 [K08343]
119967382: syntaxin-7-like [K08488]
stx18 (119963445): syntaxin 18 [K08492]
119955908: synaptosomal-associated protein 23-like [K08508]
vamp7 (119951336): (RefSeq) vesicle-associated membrane protein 7 [K08515]
sec61b (119966263): protein transport protein SEC61 subunit beta [K09481]
119963231: toll-like receptor 2 [K10159]
119963232: toll-like receptor 2 [K10159]
119964722: toll-like receptor 2 [K10159]
119962987: toll-like receptor 6 [K10169]
dync1h1 (119952990): (RefSeq) cytoplasmic dynein 1 heavy chain 1 isoform X1 [K10413]
dync2h1 (119977114): cytoplasmic dynein 2 heavy chain 1 isoform X1 [K10414]
119958174: cytoplasmic dynein 1 intermediate chain 2-like [K10415]
dync1i2b (119961908): (RefSeq) cytoplasmic dynein 1 intermediate chain 2 isoform X1 [K10415]
dync1i1a (119966203): cytoplasmic dynein 1 intermediate chain 1 isoform X1 [K10415]
dync1li1 (119966357): (RefSeq) cytoplasmic dynein 1 light intermediate chain 1 isoform X1 [K10416]
dync1li2 (119971078): (RefSeq) cytoplasmic dynein 1 light intermediate chain 2 isoform X1 [K10416]
119973312: LOW QUALITY PROTEIN: cytoplasmic dynein 1 light intermediate chain 1-like [K10416]
dync2li1 (119974590): (RefSeq) cytoplasmic dynein 2 light intermediate chain 1 isoform X1 [K10417]
119963156: dynein light chain 2, cytoplasmic-like [K10418]
119963654: dynein light chain 2, cytoplasmic-like [K10418]
119974991: dynein light chain 2, cytoplasmic [K10418]
119969689: dynein light chain roadblock-type 2-like [K10419]
dynlrb2 (119971105): (RefSeq) dynein light chain roadblock-type 2 isoform X1 [K10419]
dynlt1a (119965832): dynein light chain Tctex-type 1-like isoform X1 [K10420]
dynlt3 (119969025): (RefSeq) dynein light chain Tctex-type 3 isoform X1 [K10420]
119971869: dynein light chain Tctex-type 1-like [K10420]
dctn2 (119977076): (RefSeq) LOW QUALITY PROTEIN: dynactin subunit 2 [K10424]
dctn3 (119962702): (RefSeq) dynactin subunit 3 [K10425]
dctn4 (119965450): (RefSeq) dynactin subunit 4 isoform X1 [K10426]
dctn5 (119978419): (RefSeq) dynactin subunit 5 [K10427]
dctn6 (119963341): (RefSeq) dynactin subunit 6 [K10428]
119969676: microtubule-associated proteins 1A/1B light chain 3A [K10435]
map1lc3b (119971239): (RefSeq) microtubule-associated proteins 1A/1B light chain 3B [K10435]
119976004: microtubule-associated proteins 1A/1B light chain 3C-like [K10435]
119974324: myeloperoxidase-like [K10789; EC 1.11.2.2]
119974774: myeloperoxidase-like isoform X1 [K10789; EC 1.11.2.2]
119973737: protein transport protein SEC61 subunit alpha [K10956]
119958593: aminopeptidase Ey-like [K11140; EC 3.4.11.2]
119974802: aminopeptidase N-like [K11140; EC 3.4.11.2]
hgs (119953129): hepatocyte growth factor-regulated tyrosine kinase substrate [K12182]
eea1 (119973248): early endosome antigen 1 [K12478]
119951958: nitric-oxide synthase, brain [K13240; EC 1.14.13.39]
nos1 (119962899): nitric-oxide synthase, brain [K13240; EC 1.14.13.39]
119957531: synaptobrevin-like isoform X1 [K13504]
119975449: vesicle-associated membrane protein 2-like [K13504]
119979416: vesicle-associated membrane protein 3 [K13505]
stx12 (119965368): (RefSeq) syntaxin-12 [K13813]
rilp (119974880): Rab-interacting lysosomal protein [K13883]
scarb1 (119966376): (RefSeq) scavenger receptor class B member 1 isoform X1 [K13885]
119966451: LOW QUALITY PROTEIN: scavenger receptor class B member 1-like [K13885]
119968584: lysozyme C-1-like isoform X1 [K13915; EC 3.2.1.17]
119968631: lysozyme C-2-like [K13915; EC 3.2.1.17]
119968720: lysozyme C-1-like [K13915; EC 3.2.1.17]
119968721: lysozyme C, tracheal isozyme-like [K13915; EC 3.2.1.17]
119968722: lysozyme C-1-like [K13915; EC 3.2.1.17]
119968723: lysozyme C-2-like [K13915; EC 3.2.1.17]
119968724: lysozyme C, milk isozyme-like [K13915; EC 3.2.1.17]
actr1b (119957444): (RefSeq) actin related protein 1B [K16575]
119979441: alpha-centractin [K16575]
actr10 (119954626): (RefSeq) actin-related protein 10 isoform X1 [K16576]
thbs1b (119957562): thrombospondin 1 [K16857]
atg16l1 (119975455): autophagy-related protein 16-1 [K17890]
119977787: autophagy-related protein 16-1 [K17890]
rubcn (119975758): run domain Beclin-1 interacting and cysteine-rich containing protein [K19330]
rabgef1 (119974852): Rab5 GDP/GTP exchange factor [K20131]
osbpl2b (119969632): oxysterol-binding protein-related protein 1/2 [K20174]
osbpl1a (119972207): oxysterol-binding protein-related protein 1/2 [K20174]
vps11 (119954192): vacuolar protein sorting-associated protein 11 [K20179]
vps16 (119961759): vacuolar protein sorting-associated protein 16 [K20180]
vps18 (119955841): vacuolar protein sorting-associated protein 18 [K20181]
vps33a (119962060): vacuolar protein sorting-associated protein 33A [K20182]
vps39 (119956129): Vam6/Vps39-like protein vacuolar protein sorting-associated protein 39 [K20183]
vps41 (119972725): vacuolar protein sorting-associated protein 41 [K20184]
119955788: vacuolar fusion protein MON1 [K20195]
mon1a (119973852): vacuolar fusion protein MON1 [K20195]
uvrag (119977070): UV radiation resistance-associated gene protein [K21249]
cybb (119969027): NADPH oxidase 2 [K21421; EC 1.-.-.-]
hvcn1 (119960814): voltage-gated hydrogen channel 1 [K22644]
ccz1 (119978141): vacuolar fusion protein CCZ1, animal type [K27045]
gapvd1 (119955684): GTPase-activating protein and VPS9 domain-containing protein 1 [K27566]
